AGORA2 Lactobacillus ruminis ERR2221165: Squalene and cholesterol synthesis
Organism: Lactobacillus ruminis ERR2221165
5 reactions and 5 genes.
Reactions are grouped by the subsystem they have in other AGORA2 strains.

1. Hydroxymethylglutaryl CoA synthase, EC 2.3.3.10
   Coenzyme A + proton + Hydroxymethylglutaryl-CoA <-> Acetoacetyl-CoA + Acetyl-CoA + Water  (cytoplasm)
   Genes: ERR2221165.contigs.RAST.CDS.830

2. Mevalonate Kinase (ATP) Cytosol
   ATP + (R)-mevalonate -> (R)-5-phosphonatomevalonate(3-) + ADP + proton  (cytoplasm)
   Genes: ERR2221165.contigs.RAST.CDS.2115

3. Phosphomevalonate Kinase, Cytosol
   (R)-5-phosphonatomevalonate(3-) + ATP -> (R)-5-Diphosphomevalonate + ADP  (cytoplasm)
   Genes: ERR2221165.contigs.RAST.CDS.2113

4. Diphosphomevalonate Decarboxylase, Cytosol
   (R)-5-Diphosphomevalonate + ATP -> ADP + Carbon dioxide + Isopentenyl diphosphate + hydrogenphosphate  (cytoplasm)
   Genes: ERR2221165.contigs.RAST.CDS.2114

5. Isopentenyl-Diphosphate D-Isomerase, EC 5.3.3.2
   Isopentenyl diphosphate <-> Dimethylallyl diphosphate  (cytoplasm)
   Genes: ERR2221165.contigs.RAST.CDS.2112

Genes: ERR2221165.contigs.RAST.CDS.2114, ERR2221165.contigs.RAST.CDS.830, ERR2221165.contigs.RAST.CDS.2112, ERR2221165.contigs.RAST.CDS.2115, ERR2221165.contigs.RAST.CDS.2113